Oxidative phosphorylation in Chilo suppressalis

Class: Energy metabolism. Proteins placed by automatic annotation (unreviewed entries).

Member: cytochrome-c oxidase (EC 7.1.1.9). Genes: COI (B3F0L5), COX1 (F6LPT3), I1T040, I1T041
  4 Fe(II)-[cytochrome c] + O2 + 8 H(+)(in) = 4 Fe(III)-[cytochrome c] + 2 H2O + 4 H(+)(out) [RHEA:11436]
